Lipoprotein biosynthesis (diacylglyceryl transfer) in Ventosimonas gracilis

Class: Protein modification. Proteins placed by automatic annotation (unreviewed entries).

Member: phosphatidylglycerol--prolipoprotein diacylglyceryl transferase (EC 2.5.1.145). Genes: lgt (AXE65_04470, A0A139SR22)
  L-cysteinyl-[prolipoprotein] + a 1,2-diacyl-sn-glycero-3-phospho-(1'-sn-glycerol) = an S-1,2-diacyl-sn-glyceryl-L-cysteinyl-[prolipoprotein] + sn-glycerol 1-phosphate + H(+) [RHEA:56712]
